Epithelial Sodium Channel

Organism: Caenorhabditis elegans

Subunits:
Degenerin unc-8 (unc-8, UniProt Q21974)
Degenerin-like protein unc-105 (unc-105, UniProt A3FPK3). Ion channel which is permeable to small monovalent cations. Shown not to be H+-ion gated. May be mechanosensitive and is required for growth and muscle development.

Transport:
Sodium: Extracellular Space => Cytosol; transporter in Cell Membrane